5-phospho-alpha-D-ribose 1-diphosphate biosynthesis in Nonomuraea pusilla

Class: Metabolic intermediate biosynthesis. Proteins placed by automatic annotation (unreviewed entries).

Sub-pathway: 5-phospho-alpha-D-ribose 1-diphosphate from D-ribose 5-phosphate (route I)
Step 1 of 1: ribose-phosphate diphosphokinase (EC 2.7.6.1). Genes: prs (SAMN05660976_00371, A0A1H7GF33)
  D-ribose 5-phosphate + ATP = 5-phospho-alpha-D-ribose 1-diphosphate + AMP + H(+) [RHEA:15609]
